MapMan bin: RNA biosynthesis > DNA-dependent RNA polymerase (Pol) complexes > Pol IV catalytic components > subunit 1
Species: Eucalyptus grandis
Database: MapMan bin assignment (PLAZA 5.0)
Identifier: 15.1.4.1
Parent bin: RNA biosynthesis > DNA-dependent RNA polymerase (Pol) complexes > Pol IV catalytic components

Genes assigned to this bin (1):
- LOC104441805 (DNA-directed RNA polymerase IV subunit 1)
